Hopanoid biosynthesis in Lichenicola cladoniae

Class: Secondary metabolite biosynthesis. Proteins placed by automatic annotation (unreviewed entries).

Other members. Genes: shc (HN018_00140, A0A6M8H754)
